Cytoskeleton organisation > microfilament network > actin-membrane compartment interaction > NET-type actin-membrane nexus protein families > actin-binding protein (NET1)
Elaeis guineensis, MapMan bin assignment (PLAZA 5.0)

Identifier: 20.2.5.1.1
Parent bin: Cytoskeleton organisation > microfilament network > actin-membrane compartment interaction > NET-type actin-membrane nexus protein families

Genes assigned to this bin (4):
p5.00_sc00041_p0053, p5.00_sc00217_p0033, p5.00_sc00127_p0094, p5.00_sc00095_p0050
